MapMan bin: RNA biosynthesis > transcriptional regulation > phosphatase-type transcription factor (DBP)
Species: Spirodela polyrhiza
Database: MapMan bin assignment (PLAZA 5.0)
Identifier: 15.5.36
Parent bin: RNA biosynthesis > transcriptional regulation

Genes assigned to this bin (4):
Spipo1G0054500, Spipo0G0137700, Spipo28G0009400, Spipo21G0010600
